Carbohydrate-active enzymes of one genome, by CAZy family (locus or protein name [GenBank protein]).
Glycoside Hydrolases (GH) in 14 proteins; GlycosylTransferases (GT) in 22 proteins; Carbohydrate Esterases (CE) in 2 proteins; Carbohydrate-Binding Modules (CBM) in 5 proteins

GH1
  LSQ67_08595 (fragment) [XRD94616.1]
  LSQ67_02655 [XRD94578.1]
  LSQ67_00605 [XRD93866.1]
  LSQ67_01360 [XRD94004.1]
GH2
  LSQ67_00990 [XRD93936.1]
GH13
  LSQ67_08750 (TreC) [XRD93713.1]
GH25
  LSQ67_03020 [XRD94312.1]
GH65
  LSQ67_04665 [XRD92966.1]
GH73
  LSQ67_02410 [XRD94201.1]
  LSQ67_06615 [XRD94601.1]
GH126
  LSQ67_01695 [XRD94068.1]
GH170
  LSQ67_01115 [XRD93960.1]
GHnc
  LSQ67_04770 [XRD92986.1]
GT2
  LSQ67_02975 [XRD94304.1]
  LSQ67_02950 [XRD94299.1]
  LSQ67_07770 [XRD93534.1]
  LSQ67_08235 [XRD93618.1]
  LSQ67_01710 [XRD94071.1]
  LSQ67_00600 [XRD93865.1]
  LSQ67_08230 [XRD93617.1]
  LSQ67_00690 [XRD93879.1]
  LSQ67_02995 [XRD94308.1]
GT4
  LSQ67_01090 [XRD93955.1]
  LSQ67_01085 [XRD93954.1]
  LSQ67_03145 [XRD94335.1]
  LSQ67_03150 [XRD94336.1]
  LSQ67_00350 [XRD93819.1]
GT8+GT8
  LSQ67_01045 [XRD93946.1]
GT26
  LSQ67_07385 [XRD93469.1]
GT28
  LSQ67_05675 (MurG) [XRD93160.1]
GT51
  LSQ67_03440 [XRD94583.1]
  LSQ67_04455 [XRD92928.1]
GT119
  LSQ67_06295 [XRD93265.1]
  LSQ67_05520 [XRD93131.1]
GT127
  LSQ67_02980 [XRD94305.1]
CE9
  LSQ67_07395 (NagA) [XRD93471.1]
  LSQ67_08485 (NagA) [XRD93664.1]
CBM50
  LSQ67_05155 [XRD93061.1]
  LSQ67_00150 [XRD93780.1]
  LSQ67_06505 [XRD93305.1]
CBM50+CBM50
  LSQ67_05560 [XRD93139.1]
CBM50+GHnc
  LSQ67_06510 [XRD93306.1]

This is Pediococcus pentosaceus Q6.